Coenzyme metabolism > iron-sulfur cluster assembly machinery > mitochondrial ISC system > transfer phase
Olea europaea, MapMan bin assignment (PLAZA 5.0)

Identifier: 7.11.2.2
Parent bin: Coenzyme metabolism > iron-sulfur cluster assembly machinery > mitochondrial ISC system
Child terms with annotated genes: Coenzyme metabolism > iron-sulfur cluster assembly machinery > mitochondrial ISC system > transfer phase > scaffold protein (ISC-A) (3); Coenzyme metabolism > iron-sulfur cluster assembly machinery > mitochondrial ISC system > transfer phase > scaffold protein (NFU4/5) (2); Coenzyme metabolism > iron-sulfur cluster assembly machinery > mitochondrial ISC system > transfer phase > assembly factor (IBA57) (2); Coenzyme metabolism > iron-sulfur cluster assembly machinery > mitochondrial ISC system > transfer phase > chaperone (HSCA) (4); Coenzyme metabolism > iron-sulfur cluster assembly machinery > mitochondrial ISC system > transfer phase > chaperone (HSCB) (2)

Coenzyme metabolism > iron-sulfur cluster assembly machinery > mitochondrial ISC system > transfer phase > scaffold protein (ISC-A) (3):
Oeu026593.1, Oeu024811.2, Oeu054399.2

Coenzyme metabolism > iron-sulfur cluster assembly machinery > mitochondrial ISC system > transfer phase > scaffold protein (NFU4/5) (2):
- Oeu030509.1
- Oeu030507.2

Coenzyme metabolism > iron-sulfur cluster assembly machinery > mitochondrial ISC system > transfer phase > assembly factor (IBA57) (2):
- Oeu016511.2
- Oeu022318.1

Coenzyme metabolism > iron-sulfur cluster assembly machinery > mitochondrial ISC system > transfer phase > chaperone (HSCA) (4):
- Oeu033796.1
- Oeu010514.1
- Oeu014205.1
- Oeu010202.1

Coenzyme metabolism > iron-sulfur cluster assembly machinery > mitochondrial ISC system > transfer phase > chaperone (HSCB) (2):
- Oeu020166.1
- Oeu045017.1
